Pentose phosphate pathway in Madurella mycetomatis

Class: Carbohydrate degradation. Proteins placed by automatic annotation (unreviewed entries).

Sub-pathway: D-ribose 5-phosphate from D-ribulose 5-phosphate (non-oxidative stage)
Step 1 of 1: ribose-5-phosphate isomerase (EC 5.3.1.6). Genes: MMYC01_205632 (A0A175W6Y1)
  aldehydo-D-ribose 5-phosphate = D-ribulose 5-phosphate [RHEA:14657]

Sub-pathway: D-glyceraldehyde 3-phosphate and beta-D-fructose 6-phosphate from D-ribose 5-phosphate and D-xylulose 5-phosphate (non-oxidative stage)
Step 2 of 3: transaldolase (EC 2.2.1.2). Genes: MMYC01_207653 (A0A175VW03), MMYC01_202769 (A0A175WC52)
  D-sedoheptulose 7-phosphate + D-glyceraldehyde 3-phosphate = D-erythrose 4-phosphate + beta-D-fructose 6-phosphate [RHEA:17053]

Sub-pathway: D-ribulose 5-phosphate from D-glucose 6-phosphate (oxidative stage)
Step 1 of 3: glucose-6-phosphate dehydrogenase (NADP(+)) (EC 1.1.1.49); glucose-6-phosphate dehydrogenase [NAD(P)(+)] (EC 1.1.1.363). Genes: MMYC01_200563 (A0A175WGN5)
  D-glucose 6-phosphate + NADP(+) = 6-phospho-D-glucono-1,5-lactone + NADPH + H(+) [RHEA:15841]
Step 3 of 3: phosphogluconate dehydrogenase (NADP(+)-dependent, decarboxylating) (EC 1.1.1.44). Genes: MMYC01_200603 (A0A175W901), MMYC01_202866 (A0A175W9A6)
  6-phospho-D-gluconate + NADP(+) = D-ribulose 5-phosphate + CO2 + NADPH [RHEA:10116]

Sub-pathway: D-xylulose 5-phosphate from D-ribulose 5-phosphate (non-oxidative stage)
Step 1 of 1: ribulose-phosphate 3-epimerase (EC 5.1.3.1). Genes: MMYC01_207501 (A0A175VWJ4)
  D-ribulose 5-phosphate = D-xylulose 5-phosphate [RHEA:13677]
